KDO(2)-lipid A biosynthesis in Derxia gummosa DSM 723

Class: Glycolipid biosynthesis. Proteins placed by automatic annotation (unreviewed entries).

Other members. Genes: acpP (A0A8B6X6K4)
